Pathway: Phenylalanine metabolism - Pukyongiella litopenaei
KEGG pathway thas00360
Organism: Pukyongiella litopenaei (Prokaryotes > Bacteria > Alphaproteobacteria > Pukyongiella)
Projected from a reference pathway through KEGG orthologs, so not all of it need apply to this organism.
Class: Metabolism > Amino acid metabolism

[Phenylacetate degradation, phenylaxetate => acetyl-CoA/succinyl-CoA (module M00878, partly present)]
1. Phenylacetic acid => Phenylacetyl-CoA. ATP + Phenylacetic acid + CoA <=> AMP + Diphosphate + Phenylacetyl-CoA (R02539, EC 6.2.1.30). Catalysed by phenylacetate-CoA ligase: paaF (C6Y53_05675).
2. Phenylacetyl-CoA => 2-(1,2-Epoxy-1,2-dihydrophenyl)acetyl-CoA. Phenylacetyl-CoA + Oxygen + NADPH + H+ <=> 2-(1,2-Epoxy-1,2-dihydrophenyl)acetyl-CoA + H2O + NADP+ (R09838, EC 1.14.13.149). Catalysed by ring-1,2-phenylacetyl-CoA epoxidase subunit PaaA: paaA (C6Y53_00500); ring-1,2-phenylacetyl-CoA epoxidase subunit PaaB: C6Y53_00505; ring-1,2-phenylacetyl-CoA epoxidase subunit PaaC: paaC (C6Y53_00510); ring-1,2-phenylacetyl-CoA epoxidase subunit PaaD: paaJ (C6Y53_00515); ring-1,2-phenylacetyl-CoA epoxidase subunit PaaE: C6Y53_00520.
3. 2-(1,2-Epoxy-1,2-dihydrophenyl)acetyl-CoA <=> 2-Oxepin-2(3H)-ylideneacetyl-CoA (R09837, EC 5.3.3.18). Catalysed by 2-(1,2-epoxy-1,2-dihydrophenyl)acetyl-CoA isomerase: C6Y53_01315, C6Y53_15855, C6Y53_17210.
4. 2-Oxepin-2(3H)-ylideneacetyl-CoA => 3-Oxo-5,6-dehydrosuberyl-CoA semialdehyde. 2-Oxepin-2(3H)-ylideneacetyl-CoA + H2O <=> 3-Oxo-5,6-dehydrosuberyl-CoA semialdehyde (R09836, EC 3.3.2.12). Catalysed by oxepin-CoA hydrolase / 3-oxo-5,6-dehydrosuberyl-CoA semialdehyde dehydrogenase: paaZ (C6Y53_17215).
5. 3-Oxo-5,6-dehydrosuberyl-CoA semialdehyde => 3-Oxo-5,6-dehydrosuberyl-CoA. 3-Oxo-5,6-dehydrosuberyl-CoA semialdehyde + NADP+ + H2O <=> 3-Oxo-5,6-dehydrosuberyl-CoA + NADPH + H+ (R09820, EC 1.2.1.91). Catalysed by oxepin-CoA hydrolase / 3-oxo-5,6-dehydrosuberyl-CoA semialdehyde dehydrogenase: paaZ.
6. 3-Oxo-5,6-dehydrosuberyl-CoA => 5-Carboxy-2-pentenoyl-CoA. 3-Oxo-5,6-dehydrosuberyl-CoA + CoA <=> 5-Carboxy-2-pentenoyl-CoA + Acetyl-CoA (R09839, EC 2.3.1.223). Catalysed by 2-(1,2-epoxy-1,2-dihydrophenyl)acetyl-CoA isomerase: C6Y53_01315, C6Y53_15855, C6Y53_17210.
7. 5-Carboxy-2-pentenoyl-CoA => (3S)-3-Hydroxyadipyl-CoA. Reaction R06942. No gene is listed for this step.
8. (3S)-3-Hydroxyadipyl-CoA => 3-Oxoadipyl-CoA. (3S)-3-Hydroxyadipyl-CoA + NAD+ <=> 3-Oxoadipyl-CoA + NADH + H+ (R06941, EC 1.1.1.157). Catalysed by 3-hydroxybutyryl-CoA dehydrogenase: C6Y53_12460.
9. 3-Oxoadipyl-CoA => Succinyl-CoA. Reaction R00829. No gene is listed for this step.

[Further reactions]
- trans-Cinnamate => cis-3-(3-Carboxyethenyl)-3,5-cyclohexadiene-1,2-diol. trans-Cinnamate + Oxygen + NADH + H+ <=> cis-3-(3-Carboxyethenyl)-3,5-cyclohexadiene-1,2-diol + NAD+ (R06783, EC 1.14.12.19). Catalysed by 3-phenylpropionate/trans-cinnamate dioxygenase ferredoxin reductase component: C6Y53_14960.
- trans-3-Hydroxycinnamate => trans-2,3-Dihydroxycinnamate. trans-3-Hydroxycinnamate + Oxygen + NADH + H+ <=> trans-2,3-Dihydroxycinnamate + H2O + NAD+ (R06787, EC 1.14.13.127). Catalysed by 3-(3-hydroxy-phenyl)propionate hydroxylase: C6Y53_03530.
- 3-(3-Hydroxyphenyl)propanoic acid => 3-(2,3-Dihydroxyphenyl)propanoate. 3-(3-Hydroxyphenyl)propanoic acid + Oxygen + NADH + H+ <=> 3-(2,3-Dihydroxyphenyl)propanoate + H2O + NAD+ (R06786, EC 1.14.13.127). Catalysed by 3-(3-hydroxy-phenyl)propionate hydroxylase: C6Y53_03530.
- Phenylpropanoate => cis-3-(Carboxy-ethyl)-3,5-cyclo-hexadiene-1,2-diol. Phenylpropanoate + Oxygen + NADH + H+ <=> cis-3-(Carboxy-ethyl)-3,5-cyclo-hexadiene-1,2-diol + NAD+ (R06782, EC 1.14.12.19). Catalysed by 3-phenylpropionate/trans-cinnamate dioxygenase ferredoxin reductase component: C6Y53_14960.
- Phenylacetyl-CoA => Phenylacetic acid. Phenylacetyl-CoA + H2O <=> Phenylacetic acid + CoA (R09840, EC 3.1.2.-). Catalysed by acyl-CoA thioesterase: paaI (C6Y53_05665).
- Phenylpyruvate <=> L-Phenylalanine. L-Phenylalanine + 2-Oxoglutarate <=> Phenylpyruvate + L-Glutamate (R00694, EC 2.6.1.1, 2.6.1.9). Catalysed by aspartate aminotransferase: C6Y53_01660, C6Y53_06760; aspartate aminotransferase: C6Y53_14895; histidinol-phosphate aminotransferase: C6Y53_02410, C6Y53_03740.
- D-Phenylalanine => Phenylpyruvate. D-Phenylalanine + H2O + Quinone <=> Phenylpyruvate + Ammonia + Hydroquinone (R01374, EC 1.4.5.1). Catalysed by D-amino-acid dehydrogenase: C6Y53_13785.
- Phenylpyruvate => 2-Hydroxyphenylacetate. Phenylpyruvate + Oxygen <=> 2-Hydroxyphenylacetate + CO2 (R01372, EC 1.13.11.27). Catalysed by 4-hydroxyphenylpyruvate dioxygenase: hppD (C6Y53_00945).
- D-Phenylalanine <=> Phenylpyruvate. D-Phenylalanine + 2-Oxoglutarate <=> Phenylpyruvate + D-Glutamate (R01582, EC 2.6.1.21). Catalysed by D-alanine transaminase: C6Y53_06925.
- 2-Phenylacetamide => Phenylacetic acid. 2-Phenylacetamide + H2O <=> Phenylacetic acid + Ammonia (R02540, EC 3.5.1.4). Catalysed by amidase: C6Y53_02280, C6Y53_07230, C6Y53_14310, C6Y53_16185.
- L-Phenylalanine => 2-Phenylacetamide. L-Phenylalanine + Oxygen <=> 2-Phenylacetamide + CO2 (R00698, EC 1.11.1.21). Catalysed by catalase-peroxidase: katG (C6Y53_15910).
- L-Phenylalanine => Phenethylamine. L-Phenylalanine <=> Phenethylamine + CO2 (R00699, EC 4.1.1.28). Catalysed by aromatic-L-amino-acid/L-tryptophan decarboxylase: C6Y53_05615, C6Y53_07310.
